XMP biosynthesis via de novo pathway in Flagellimonas chongwuensis

Class: Purine metabolism. Proteins placed by automatic annotation (unreviewed entries).

Sub-pathway: XMP from IMP
Step 1 of 1: IMP dehydrogenase (EC 1.1.1.205). Genes: guaB (GUA46_11095, A0A850NGH5)
  IMP + NAD(+) + H2O = XMP + NADH + H(+) [RHEA:11708]
